DUMP biosynthesis in Saccharothrix violaceirubra

Class: Pyrimidine metabolism. Proteins placed by automatic annotation (unreviewed entries).

Sub-pathway: dUMP from dCTP
Step 1 of 1: dCTP deaminase (dUMP-forming) (EC 3.5.4.30). Genes: dcd (F4559_006795, A0A7W7X022)
  dCTP + 2 H2O = dUMP + NH4(+) + diphosphate [RHEA:19205]

Sub-pathway: dUMP from dCTP (dUTP route)
Step 2 of 2: dUTP diphosphatase (EC 3.6.1.23). Genes: dut (F4559_004954, A0A7W7WXQ0)
  dUTP + H2O = dUMP + diphosphate + H(+) [RHEA:10248]
